Pathway: Methane metabolism - Mycobacterium novum
KEGG pathway mnm00680
Organism: Mycobacterium novum (Prokaryotes > Bacteria > Actinomycetota > Mycobacterium)
Derived from the reference map by orthology, which does not show that the pathway is active here.
Only part of this genome's gene assignments is listed here.
Class: Metabolism > Energy metabolism

Methane is metabolized principally by methanotrophs and methanogens in the global carbon cycle. Methanotrophs consume methane as the only source of carbon, while methanogens produce methane as a metabolic byproduct. Methylotrophs, which are microorganisms that can obtain energy for growth by oxidizing one-carbon compounds, such as methanol and methane, are situated between methanotrophs and methanogens. Methanogens can obtain energy for growth by converting a limited number of substrates to methane under anaerobic conditions. Three types of methanogenic pathways are known: CO2 to methane, methanol to methane, and acetate to methane. Methanogens use 2-mercaptoethanesulfonate (CoM; coenzyme M) as the terminal methyl carrier in methanogenesis and have four enzymes for CoM biosynthesis. Coenzyme B-Coenzyme M heterodisulfide reductase (Hdr), requiring for the final reaction steps of methanogenic pathway, is divided into two types: cytoplasmic HdrABC in most methanogens and membrane-bound HdrED in Methanosarcina species. In methanotrophs and methyltrophs methane is oxidized to form formaldehyde, which is at the diverging point for further oxidation to CO2 for energy source and assimilation for biosynthesis. There are three pathways that convert formaldehyde to C2 or C3 compounds: serine pathway, ribulose monophosphate pathway, and xylulose monophosphate pathway. The first two pathways are found in prokaryotes and the third is found in yeast. As a special case of methylotrophs, various amines can be used as carbon sources in trimethylamine metabolism.

## Serine biosynthesis, glycerate-3P => serine (module M00020, complete in this genome)
1) 3-Phospho-D-glycerate => 3-Phosphonooxypyruvate. 3-Phospho-D-glycerate + NAD+ <=> 3-Phosphonooxypyruvate + NADH + H+ (R01513, EC 1.1.1.95). Catalysed by D-3-phosphoglycerate dehydrogenase / 2-oxoglutarate reductase: serA (MNVM_33310).
2) 3-Phosphonooxypyruvate => O-Phospho-L-serine. O-Phospho-L-serine + 2-Oxoglutarate <=> 3-Phosphonooxypyruvate + L-Glutamate (R04173, EC 2.6.1.52). Catalysed by phosphoserine aminotransferase: serC (MNVM_10330).
3) O-Phospho-L-serine => L-Serine. O-Phospho-L-serine + H2O <=> L-Serine + Orthophosphate (R00582, EC 3.1.3.3). Catalysed by phosphoserine phosphatase: serB (MNVM_32770).

## F420 biosynthesis, archaea (module M00378, partly present)
1) 5-Amino-6-(1-D-ribitylamino)uracil => 5-Amino-5-(4-hydroxybenzyl)-6-(D-ribitylimino)-5,6-dihydrouracil. 5-Amino-6-(1-D-ribitylamino)uracil + L-Tyrosine + S-Adenosyl-L-methionine <=> 5-Amino-5-(4-hydroxybenzyl)-6-(D-ribitylimino)-5,6-dihydrouracil + Iminoglycine + L-Methionine + 5'-Deoxyadenosine (R12161, EC 2.5.1.147). Catalysed by FO synthase: fbiC (MNVM_06740).
2) 5-Amino-5-(4-hydroxybenzyl)-6-(D-ribitylimino)-5,6-dihydrouracil => 7,8-Didemethyl-8-hydroxy-5-deazariboflavin. 5-Amino-5-(4-hydroxybenzyl)-6-(D-ribitylimino)-5,6-dihydrouracil + S-Adenosyl-L-methionine <=> 7,8-Didemethyl-8-hydroxy-5-deazariboflavin + Ammonia + L-Methionine + 5'-Deoxyadenosine (R12162, EC 4.3.1.32). Catalysed by FO synthase: fbiC.
3) New starting compound: (2S)-2-Phospholactate => (2S)-Lactyl-2-diphospho-5'-guanosine. (2S)-2-Phospholactate + GTP <=> (2S)-Lactyl-2-diphospho-5'-guanosine + Diphosphate (R09397, EC 2.7.7.68). Catalysed by 2-phospho-L-lactate/phosphoenolpyruvate guanylyltransferase: cofC (MNVM_33640).
4) (2S)-Lactyl-2-diphospho-5'-guanosine + 7,8-Didemethyl-8-hydroxy-5-deazariboflavin => Coenzyme F420-0. 7,8-Didemethyl-8-hydroxy-5-deazariboflavin + (2S)-Lactyl-2-diphospho-5'-guanosine <=> Coenzyme F420-0 + GMP (R09398, EC 2.7.8.28). Catalysed by LPPG:FO 2-phospho-L-lactate transferase: cofD (MNVM_30590).
5) Coenzyme F420-0 => Coenzyme F420-1. Coenzyme F420-0 + GTP + L-Glutamate <=> Coenzyme F420-1 + GDP + Orthophosphate (R09399, EC 6.3.2.31). Catalysed by dehydro coenzyme F420 reductase / coenzyme F420-0:L-glutamate ligase / coenzyme F420-1:gamma-L-glutamate ligase: fbiB (MNVM_30580).
6) Coenzyme F420-1 => Coenzyme F420. Coenzyme F420-1 + GTP + L-Glutamate <=> Coenzyme F420 + GDP + Orthophosphate (R09400, EC 6.3.2.34). Catalysed by dehydro coenzyme F420 reductase / coenzyme F420-0:L-glutamate ligase / coenzyme F420-1:gamma-L-glutamate ligase: fbiB.

## Formaldehyde assimilation, ribulose monophosphate pathway (module M00345, partly present)
1) D-Ribulose 5-phosphate + Formaldehyde => D-arabino-Hex-3-ulose 6-phosphate. Reaction R05338.
2) D-arabino-Hex-3-ulose 6-phosphate => D-Fructose 6-phosphate. Reaction R05339.
3) D-Fructose 6-phosphate => D-Fructose 1,6-bisphosphate. ATP + D-Fructose 6-phosphate <=> ADP + D-Fructose 1,6-bisphosphate (R00756, EC 2.7.1.11). Catalysed by ATP-dependent phosphofructokinase / diphosphate-dependent phosphofructokinase: MNVM_11850, pfkA (MNVM_33170).
4) D-Fructose 1,6-bisphosphate <=> D-Glyceraldehyde 3-phosphate. D-Fructose 1,6-bisphosphate <=> Glycerone phosphate + D-Glyceraldehyde 3-phosphate (R01068, EC 4.1.2.13). Catalysed by fructose-bisphosphate aldolase, class II: fba (MNVM_14640).

## Further reactions
  Glycine => L-Serine. 5,10-Methylenetetrahydrofolate + Glycine + H2O <=> Tetrahydrofolate + L-Serine (R00945, EC 2.1.2.1). Catalysed by glycine hydroxymethyltransferase: glyA1 (MNVM_07970).
  2-Phospho-D-glycerate <=> Phosphoenolpyruvate. 2-Phospho-D-glycerate <=> Phosphoenolpyruvate + H2O (R00658, EC 4.2.1.11). Catalysed by enolase 1/2/3: eno (MNVM_08520).
  Oxaloacetate => (S)-Malate. (S)-Malate + NAD+ <=> Oxaloacetate + NADH + H+ (R00342, EC 1.1.1.37). Catalysed by malate dehydrogenase: mdh (MNVM_06210).
  Acetate <=> Acetyl phosphate. ATP + Acetate <=> ADP + Acetyl phosphate (R00315, EC 2.7.2.1). Catalysed by acetate kinase: ackA (MNVM_30430).
  Acetyl phosphate <=> Acetyl-CoA. Acetyl-CoA + Orthophosphate <=> CoA + Acetyl phosphate (R00230, EC 2.3.1.8). Catalysed by phosphate acetyltransferase: pta (MNVM_30420).
  Acetate <=> Acetyl-CoA. ATP + Acetate + CoA <=> AMP + Diphosphate + Acetyl-CoA (R00235, EC 6.2.1.1). Catalysed by acetyl-CoA synthetase: acsA (MNVM_22530).
  (2R)-3-Sulfolactate => 3-Sulfopyruvate. (2R)-3-Sulfolactate + NAD+ <=> 3-Sulfopyruvate + NADH + H+ (R07136, EC 1.1.1.37). Catalysed by malate dehydrogenase: mdh.
  D-Fructose 1,6-bisphosphate => D-Fructose 6-phosphate. D-Fructose 1,6-bisphosphate + H2O <=> D-Fructose 6-phosphate + Orthophosphate (R00762, EC 3.1.3.11). Catalysed by fructose-1,6-bisphosphatase II: glpX (MNVM_07840).
  L-Serine => 5,10-Methylenetetrahydromethanopterin. L-Serine + 5,6,7,8-Tetrahydromethanopterin <=> 5,10-Methylenetetrahydromethanopterin + Glycine + H2O (R09099, EC 2.1.2.1). Catalysed by glycine hydroxymethyltransferase: glyA1.
  2-Phospho-D-glycerate <=> 3-Phospho-D-glycerate (R01518, EC 5.4.2.11). Catalysed by 2,3-bisphosphoglycerate-dependent phosphoglycerate mutase: gpmA (MNVM_13440).
  Phosphoenolpyruvate => Enolpyruvoyl-2-diphospho-5'-guanosine. Phosphoenolpyruvate + GTP <=> Enolpyruvoyl-2-diphospho-5'-guanosine + Diphosphate (R12646, EC 2.7.7.105). Catalysed by 2-phospho-L-lactate/phosphoenolpyruvate guanylyltransferase: cofC.
  Enolpyruvoyl-2-diphospho-5'-guanosine + 7,8-Didemethyl-8-hydroxy-5-deazariboflavin => Dehydro coenzyme F420-0. Enolpyruvoyl-2-diphospho-5'-guanosine + 7,8-Didemethyl-8-hydroxy-5-deazariboflavin <=> GMP + Dehydro coenzyme F420-0 (R12648, EC 2.7.8.28). Catalysed by LPPG:FO 2-phospho-L-lactate transferase: cofD.
  Dehydro coenzyme F420-0 => Coenzyme F420-0. Coenzyme F420-0 + FMN <=> Dehydro coenzyme F420-0 + Reduced FMN (R12720, EC 1.3.8.17). Catalysed by dehydro coenzyme F420 reductase / coenzyme F420-0:L-glutamate ligase / coenzyme F420-1:gamma-L-glutamate ligase: fbiB.
  Formate => CO2. Formate + NAD+ <=> H+ + CO2 + NADH (R00519, EC 1.17.1.9). Catalysed by formate dehydrogenase major subunit: MNVM_15430, MNVM_15440.
  S-(Hydroxymethyl)glutathione => S-Formylglutathione. S-(Hydroxymethyl)glutathione + NAD+ <=> S-Formylglutathione + NADH + H+ (R06983, EC 1.1.1.284). Catalysed by S-(hydroxymethyl)glutathione dehydrogenase / alcohol dehydrogenase: MNVM_16730, adhB (MNVM_24700).

## Modules complete in this genome
  Serine biosynthesis, glycerate-3P => serine (M00020)
